Organism: Paracoccus thiocyanatus. Proteins placed by automatic annotation (unreviewed entries).

Sub-pathway: alpha-ribazole from 5,6-dimethylbenzimidazole
Step 1 of 2: nicotinate-nucleotide--dimethylbenzimidazole phosphoribosyltransferase (EC 2.4.2.21). Genes: cobT (DIE28_13495, A0A3D8P8T8)
  5,6-dimethylbenzimidazole + nicotinate beta-D-ribonucleotide = alpha-ribazole 5'-phosphate + nicotinate + H(+) [RHEA:11196]

Pathway: alpha-ribazole biosynthesis (nucleoside biosynthesis) in Paracoccus thiocyanatus.
